Organism: Calidifontibacter indicus. Proteins placed by automatic annotation (unreviewed entries).

Sub-pathway: acetyl-CoA from acetate
Step 1 of 2: acetate kinase (EC 2.7.2.1). Genes: ackA (DFJ65_0784, A0A3D9UYC4)
  acetate + ATP = acetyl phosphate + ADP [RHEA:11352]
Step 2 of 2: phosphate acetyltransferase (EC 2.3.1.8). Genes: DFJ65_0783 (A0A3D9UP74)
  acetyl-CoA + phosphate = acetyl phosphate + CoA [RHEA:19521]

Pathway: acetyl-CoA biosynthesis (metabolic intermediate biosynthesis) in Calidifontibacter indicus.
